A KEGG organism pathway
Organism: Pseudonocardia dioxanivorans (Prokaryotes > Bacteria > Actinomycetota > Pseudonocardia)
Derived from the reference map by orthology, which does not show that the pathway is active here.

[Reactions]
  Urea => CO2. Urea + H2O <=> CO2 + 2 Ammonia (R00131, EC 3.5.1.5). Catalysed by urease subunit alpha: Psed_6517; urease subunit beta: Psed_6516; urease subunit gamma: Psed_6515.
  Urea-1-carboxylate => CO2. Urea-1-carboxylate + H2O <=> 2 CO2 + 2 Ammonia (R00005, EC 3.5.1.54). Catalysed by allophanate hydrolase: Psed_3184, Psed_1194.
  Urea => HCO3-. Urea + 2 H2O <=> HCO3- + 2 Ammonia (R13420, EC 3.5.1.5). Catalysed by urease subunit alpha: Psed_6517; urease subunit beta: Psed_6516; urease subunit gamma: Psed_6515.
  Cyanuric acid => 1-Carboxybiuret. Cyanuric acid + H2O <=> 1-Carboxybiuret (R12332, EC 3.5.2.15). Catalysed by cyanuric acid amidohydrolase: Psed_3188.
  Biuret => Urea-1-carboxylate. Biuret + H2O <=> Urea-1-carboxylate + Ammonia (R05563, EC 3.5.1.84). Catalysed by biuret amidohydrolase: Psed_1193, Psed_3186.

The pathway described above: Atrazine degradation - Pseudonocardia dioxanivorans
KEGG pathway pdx00791
Class: Metabolism > Xenobiotics biodegradation and metabolism
